Purine nucleoside salvage in Fluviispira multicolorata

Class: Purine metabolism. Proteins placed by automatic annotation (unreviewed entries).

Other members. Genes: GCL57_00205 (A0A833JEC3)
